Organism: Medicago truncatula
Source: MapMan bin assignment (PLAZA 5.0)

Genes assigned to this bin (1):
- Medtr3g465790

MapMan bin: Protein modification > phosphorylation > protein kinase (BUD32)
Identifier: 18.4.9
Parent bin: Protein modification > phosphorylation
